Homologous recombination - Streptomyces argyrophylli
KEGG pathway sarg03440
Organism: Streptomyces argyrophylli (Prokaryotes > Bacteria > Actinomycetota > Streptomyces)
Genes are placed on KEGG's reference pathway by orthology. The organism may not use every step.
Class: Genetic Information Processing > Replication and repair

Homologous recombination (HR) is essential for the accurate repair of DNA double-strand breaks (DSBs), potentially lethal lesions. HR takes place in the late S-G2 phase of the cell cycle and involves the generation of a single-stranded region of DNA, followed by strand invasion, formation of a Holliday junction, DNA synthesis using the intact strand as a template, branch migration and resolution. It is investigated that RecA/Rad51 family proteins play a central role. The breast cancer susceptibility protein Brca2 and the RecQ helicase BLM (Bloom syndrome mutated) are tumor suppressors that maintain genome integrity, at least in part, through HR.

Genes:
- HKX69_17520: single-stranded DNA-binding protein [K03111]
- HKX69_22515: single-stranded DNA-binding protein [K03111]
- recF (HKX69_17370): DNA replication/repair protein RecF [K03629]
- recO (HKX69_23480): DNA repair protein RecO [K03584]
- recR (HKX69_16095): recombination protein RecR [K06187]
- recA (HKX69_08860): recombinase RecA [K03553]
- polA (HKX69_25965): DNA polymerase I [K02335; EC 2.7.7.7]
- ruvA (HKX69_28670): Holliday junction branch migration protein RuvA [K03550]
- ruvB (HKX69_28675): Holliday junction branch migration DNA helicase RuvB [K03551; EC 5.6.2.4]
- ruvC (HKX69_28665): crossover junction endodeoxyribonuclease RuvC [K01159; EC 3.1.21.10]
- recG (HKX69_09745): ATP-dependent DNA helicase RecG [K03655; EC 5.6.2.4]
- HKX69_22080: ATP-dependent RecD-like DNA helicase [K03581; EC 3.1.11.5]
- dnaE (HKX69_25640): DNA polymerase III subunit alpha [K02337; EC 2.7.7.7]
- dnaN (HKX69_17380): DNA polymerase III subunit beta [K02338; EC 2.7.7.7]
- HKX69_18105: DNA polymerase III subunit gamma and tau [K02343; EC 2.7.7.7]
- holA (HKX69_23265): DNA polymerase III subunit delta [K02340; EC 2.7.7.7]
- HKX69_15530: DNA polymerase III subunit delta' [K02341; EC 2.7.7.7]
- HKX69_07265: 3'-5' exonuclease [K02342; EC 2.7.7.7]
- HKX69_26945: DEDDh family exonuclease [K02342; EC 2.7.7.7]
- HKX69_28595: 3'-5' exonuclease [K02342; EC 2.7.7.7]
- HKX69_28885: primosomal protein N' [K04066; EC 5.6.2.4]
